Organism: Chlamydomonas reinhardtii
Source: MapMan bin assignment (PLAZA 5.0)

Genes assigned to this bin (3):
- CHLRE_01g039650v5 (uncharacterized protein)
- CHLRE_01g039750v5 (uncharacterized protein)
- CHLRE_03g172100v5 (uncharacterized protein)

MapMan bin: Protein biosynthesis > organelle machinery > peptide deformylation > formylmethionine deformylase (PDF)
Identifier: 17.7.6.1
Parent bin: Protein biosynthesis > organelle machinery > peptide deformylation
